A KEGG organism pathway
Organism: Pseudoalteromonas xiamenensis (Prokaryotes > Bacteria > other Gammaproteobacteria > Pseudoalteromonas)
Genes are placed on KEGG's reference pathway by orthology. The organism may not use every step.

## Reaction sequence 1 (genes listed for only part of it)
1. GTP => 2,5-Diamino-6-(5-phospho-D-ribosylamino)pyrimidin-4(3H)-one. GTP + 4 H2O <=> Formate + 2,5-Diamino-6-(5-phospho-D-ribosylamino)pyrimidin-4(3H)-one + 2 Orthophosphate (R00425, EC 3.5.4.25). Catalysed by GTP cyclohydrolase II: J5O05_05660.
2. 2,5-Diamino-6-(5-phospho-D-ribosylamino)pyrimidin-4(3H)-one => 5-Amino-6-(5'-phosphoribosylamino)uracil. Reaction R03459. No gene is listed for this step.
3. 5-Amino-6-(5'-phosphoribosylamino)uracil => 5-Amino-6-(5'-phospho-D-ribitylamino)uracil. Reaction R03458. No gene is listed for this step.
4. 5-Amino-6-(5'-phospho-D-ribitylamino)uracil => 5-Amino-6-(1-D-ribitylamino)uracil. 5-Amino-6-(5'-phospho-D-ribitylamino)uracil + H2O <=> 5-Amino-6-(1-D-ribitylamino)uracil + Orthophosphate (R07280, EC 3.1.3.104). Catalysed by FMN hydrolase / 5-amino-6-(5-phospho-D-ribitylamino)uracil phosphatase: J5O05_09335.
5. New starting compound: D-Ribulose 5-phosphate => L-3,4-Dihydroxybutan-2-one 4-phosphate. Reaction R07281. No gene is listed for this step.
6. 5-Amino-6-(1-D-ribitylamino)uracil + L-3,4-Dihydroxybutan-2-one 4-phosphate => 6,7-Dimethyl-8-(D-ribityl)lumazine. 5-Amino-6-(1-D-ribitylamino)uracil + L-3,4-Dihydroxybutan-2-one 4-phosphate <=> 6,7-Dimethyl-8-(D-ribityl)lumazine + 2 H2O + Orthophosphate (R04457, EC 2.5.1.78). Catalysed by 6,7-dimethyl-8-ribityllumazine synthase: ribE (J5O05_13595).
7. 6,7-Dimethyl-8-(D-ribityl)lumazine => Riboflavin. 2 6,7-Dimethyl-8-(D-ribityl)lumazine <=> Riboflavin + 5-Amino-6-(1-D-ribitylamino)uracil (R00066, EC 2.5.1.9). Catalysed by riboflavin synthase: J5O05_01095, J5O05_13585.
8. Riboflavin => FMN. ATP + Riboflavin <=> ADP + FMN (R00549, EC 2.7.1.26). Catalysed by riboflavin kinase / FMN adenylyltransferase: ribF (J5O05_15355).
9. FMN => FAD. ATP + FMN <=> Diphosphate + FAD (R00161, EC 2.7.7.2). Catalysed by riboflavin kinase / FMN adenylyltransferase: ribF.

## Further reactions
* FMN => Riboflavin. FMN + H2O <=> Riboflavin + Orthophosphate (R00548, EC 3.1.3.102, 3.1.3.2). Catalysed by tartrate-resistant acid phosphatase type 5: J5O05_21350; FMN hydrolase / 5-amino-6-(5-phospho-D-ribitylamino)uracil phosphatase: J5O05_09335.
* Riboflavin => Reduced riboflavin. Reduced riboflavin + NADP+ <=> Riboflavin + NADPH + H+ (R05707, EC 1.5.1.41). Catalysed by NAD(P)H-flavin reductase: fre (J5O05_09265).
* FMN => Reduced FMN. Reduced FMN + NAD+ <=> FMN + NADH + H+ (R05705, EC 1.5.1.41). Catalysed by NAD(P)H-flavin reductase: fre.
* Dimethylallyl phosphate + Reduced FMN => Prenylated FMNH2. Dimethylallyl phosphate + Reduced FMN <=> Prenylated FMNH2 + Orthophosphate (R11225, EC 2.5.1.129). Catalysed by flavin prenyltransferase: J5O05_11975.
* Riboflavin => Reduced riboflavin. Reduced riboflavin + NAD+ <=> Riboflavin + NADH + H+ (R09750, EC 1.5.1.41). Catalysed by NAD(P)H-flavin reductase: fre.
* Dimethylallyl diphosphate => Dimethylallyl phosphate. Dimethylallyl diphosphate + H2O <=> Dimethylallyl phosphate + Orthophosphate (R12896, EC 3.6.1.-). Catalysed by ADP-ribose diphosphatase: nudF (J5O05_06225).

Name of this pathway: Riboflavin metabolism - Pseudoalteromonas xiamenensis
KEGG pathway pxi00740
Class: Metabolism > Metabolism of cofactors and vitamins
